MapMan bin: Protein modification > ADP-ribosylation
Species: Arabidopsis thaliana
Database: MapMan bin assignment (Mercator4 X4, Ensembl Plants 39)
Identifier: 18.5
Parent bin: Protein modification
Child terms with annotated genes: Protein modification > ADP-ribosylation > poly(ADP-ribose) polymerase (PARP) (1); Protein modification > ADP-ribosylation > poly(ADP-ribose) glycohydrolase (PARG) (2)

Protein modification > ADP-ribosylation > poly(ADP-ribose) polymerase (PARP) (1):
PARP2

Protein modification > ADP-ribosylation > poly(ADP-ribose) glycohydrolase (PARG) (2):
- PARG2 (poly(ADP-ribose) glycohydrolase 2)
- TEJ (Poly (ADP-ribose) glycohydrolase (PARG))
